MapMan bin: Cell cycle > cytokinesis > cell-plate formation > SNARE cell-plate vesicle fusion complex
Species: Ostreococcus lucimarinus
Database: MapMan bin assignment (Mercator4 X4, Ensembl Plants 39)
Identifier: 13.4.2.2
Parent bin: Cell cycle > cytokinesis > cell-plate formation
Child terms with annotated genes: Cell cycle > cytokinesis > cell-plate formation > SNARE cell-plate vesicle fusion complex > SYP71 Qc-SNARE component (1); Cell cycle > cytokinesis > cell-plate formation > SNARE cell-plate vesicle fusion complex > VAMP721/VAMP722 R-SNARE component (1)

Cell cycle > cytokinesis > cell-plate formation > SNARE cell-plate vesicle fusion complex > SYP71 Qc-SNARE component (1):
- OSTLU_45798 (hypothetical protein)

Cell cycle > cytokinesis > cell-plate formation > SNARE cell-plate vesicle fusion complex > VAMP721/VAMP722 R-SNARE component (1):
- OSTLU_32248 (hypothetical protein)
